L-methionine biosynthesis via de novo pathway in Proteus myxofaciens ATCC 19692

Class: Amino-acid biosynthesis. Proteins placed by automatic annotation (unreviewed entries).

Sub-pathway: L-homoserine from L-aspartate
Step 1 of 3: aspartate kinase (EC 2.7.2.4). Genes: M983_1367 (A0A198G2P0)
  L-aspartate + ATP = 4-phospho-L-aspartate + ADP [RHEA:23776]
Step 1 of 3: aspartate kinase (EC 2.7.2.4); homoserine dehydrogenase (EC 1.1.1.3). Genes: M983_2234 (A0A198FN27), M983_1758 (A0A198FUC1)
  L-aspartate + ATP = 4-phospho-L-aspartate + ADP [RHEA:23776]
  L-homoserine + NAD(+) = L-aspartate 4-semialdehyde + NADH + H(+) [RHEA:15757]
  L-homoserine + NADP(+) = L-aspartate 4-semialdehyde + NADPH + H(+) [RHEA:15761]
Step 2 of 3: aspartate-semialdehyde dehydrogenase (EC 1.2.1.11). Genes: asd (M983_1688, A0A198FUD8)
  L-aspartate 4-semialdehyde + phosphate + NADP(+) = 4-phospho-L-aspartate + NADPH + H(+) [RHEA:24284]

Sub-pathway: L-methionine from L-homocysteine (MetE route)
Step 1 of 1: 5-methyltetrahydropteroyltriglutamate--homocysteine S-methyltransferase (EC 2.1.1.14). Genes: metE (M983_2036, A0A198FS31)
  5-methyltetrahydropteroyltri-L-glutamate + L-homocysteine = tetrahydropteroyltri-L-glutamate + L-methionine [RHEA:21196]

Sub-pathway: O-succinyl-L-homoserine from L-homoserine
Step 1 of 1: homoserine O-succinyltransferase (EC 2.3.1.46). Genes: metAS (M983_1376, A0A198G3B8)
  L-homoserine + succinyl-CoA = O-succinyl-L-homoserine + CoA [RHEA:22008]
